Roseitalea-porphyridii (paromita98/RECONSTRUCTION-OF-GENOME-SCALE-METABOLIC-MODEL): poly(glycerol phosphate) wall teichoic acid biosynthesis
Organism: Roseitalea porphyridii
4 reactions and 10 genes.

reaction | equation | compartment | EC | gene rule | PMID
rxn00062_c0: ATP phosphohydrolase (protein-secreting) | H2O + ATP → Phosphate + H+ + ADP | cytosol | 7.1.2.2, 3.6.3.14 | NZ_CP036532_1_3359788_3361308 or NZ_CP036532_1_3384736_3383213 or NZ_CP036532_1_2027939_2026866 or NZ_CP036532_1_2214343_2213303 or NZ_CP036532_1_268346_266868 or NZ_CP036532_1_2923051_2921999 or NZ_CP036532_1_2980533_2982134 or NZ_CP036532_1_407909_407160 or NZ_CP036532_1_642434_641370 | -
rxn00292_c0: UDP-N-acetyl-D-glucosamine 2-epimerase | H2O + UDP-N-acetylglucosamine → UDP + N-Acetyl-D-mannosamine | cytosol | 5.1.3.14 | NZ_CP036532_1_1910321_1911439 | -
rxn00297_c0: UDP-N-acetyl-D-glucosamine 2-epimerase | UDP-N-acetylglucosamine ⇌ UDP-N-acetyl-D-mannosamine | cytosol | 5.1.3.14 | NZ_CP036532_1_1910321_1911439 | -
rxn01953_c0: N-acetyl-D-mannosamine N-acetylmannosaminohydrolase | H2O + UDP-N-acetyl-D-mannosamine → UDP + N-Acetyl-D-mannosamine | cytosol | 5.1.3.14 | NZ_CP036532_1_1910321_1911439 | -

Genes: NZ_CP036532_1_3359788_3361308, NZ_CP036532_1_3384736_3383213, NZ_CP036532_1_2027939_2026866, NZ_CP036532_1_2214343_2213303, NZ_CP036532_1_268346_266868, NZ_CP036532_1_2923051_2921999, NZ_CP036532_1_2980533_2982134, NZ_CP036532_1_407909_407160, NZ_CP036532_1_642434_641370, NZ_CP036532_1_1910321_1911439